S-adenosyl-L-methionine biosynthesis in Shuttleworthella satelles DSM 14600

Class: Amino-acid biosynthesis. Proteins placed by automatic annotation (unreviewed entries).

Sub-pathway: S-adenosyl-L-methionine from L-methionine
Step 1 of 1: methionine adenosyltransferase (EC 2.5.1.6). Genes: metK (GCWU000342_01866, C4GD22)
  L-methionine + ATP + H2O = S-adenosyl-L-methionine + phosphate + diphosphate [RHEA:21080]
